# Methane metabolism - Fervidobacterium riparium
KEGG pathway frr00680
Organism: Fervidobacterium riparium (Prokaryotes > Bacteria > Thermotogota > Fervidobacterium)
Projected from a reference pathway through KEGG orthologs, so not all of it need apply to this organism.
Class: Metabolism > Energy metabolism

Methane is metabolized principally by methanotrophs and methanogens in the global carbon cycle. Methanotrophs consume methane as the only source of carbon, while methanogens produce methane as a metabolic byproduct. Methylotrophs, which are microorganisms that can obtain energy for growth by oxidizing one-carbon compounds, such as methanol and methane, are situated between methanotrophs and methanogens. Methanogens can obtain energy for growth by converting a limited number of substrates to methane under anaerobic conditions. Three types of methanogenic pathways are known: CO2 to methane, methanol to methane, and acetate to methane. Methanogens use 2-mercaptoethanesulfonate (CoM; coenzyme M) as the terminal methyl carrier in methanogenesis and have four enzymes for CoM biosynthesis. Coenzyme B-Coenzyme M heterodisulfide reductase (Hdr), requiring for the final reaction steps of methanogenic pathway, is divided into two types: cytoplasmic HdrABC in most methanogens and membrane-bound HdrED in Methanosarcina species. In methanotrophs and methyltrophs methane is oxidized to form formaldehyde, which is at the diverging point for further oxidation to CO2 for energy source and assimilation for biosynthesis. There are three pathways that convert formaldehyde to C2 or C3 compounds: serine pathway, ribulose monophosphate pathway, and xylulose monophosphate pathway. The first two pathways are found in prokaryotes and the third is found in yeast. As a special case of methylotrophs, various amines can be used as carbon sources in trimethylamine metabolism.

## Formaldehyde assimilation, ribulose monophosphate pathway (module M00345, partly present)
(1) D-Ribulose 5-phosphate + Formaldehyde => D-arabino-Hex-3-ulose 6-phosphate. Reaction R05338. No gene is listed for this step.
(2) D-arabino-Hex-3-ulose 6-phosphate => D-Fructose 6-phosphate. Reaction R05339. No gene is listed for this step.
(3) D-Fructose 6-phosphate => D-Fructose 1,6-bisphosphate. ATP + D-Fructose 6-phosphate <=> ADP + D-Fructose 1,6-bisphosphate (R00756, EC 2.7.1.11). Catalysed by 6-phosphofructokinase 1: IB67_00505; 6-phosphofructokinase 2: IB67_02835; ATP-dependent phosphofructokinase / diphosphate-dependent phosphofructokinase: IB67_07145, IB67_02880.
(4) D-Fructose 1,6-bisphosphate <=> D-Glyceraldehyde 3-phosphate. D-Fructose 1,6-bisphosphate <=> Glycerone phosphate + D-Glyceraldehyde 3-phosphate (R01068, EC 4.1.2.13). Catalysed by fructose-bisphosphate aldolase, class II: kbaY (IB67_09665).

## Further reactions
Glycine => L-Serine. 5,10-Methylenetetrahydrofolate + Glycine + H2O <=> Tetrahydrofolate + L-Serine (R00945, EC 2.1.2.1). Catalysed by glycine hydroxymethyltransferase: glyA (IB67_06490).
D-Glycerate => 2-Phospho-D-glycerate. D-Glycerate + ATP <=> 2-Phospho-D-glycerate + ADP (R08572, EC 2.7.1.165). Catalysed by glycerate 2-kinase: IB67_02510, IB67_10135.
2-Phospho-D-glycerate <=> Phosphoenolpyruvate. 2-Phospho-D-glycerate <=> Phosphoenolpyruvate + H2O (R00658, EC 4.2.1.11). Catalysed by enolase 1/2/3: eno (IB67_00790).
Phosphoenolpyruvate => Oxaloacetate. Orthophosphate + Oxaloacetate <=> H2O + Phosphoenolpyruvate + CO2 (R00345, EC 4.1.1.31). Catalysed by phosphoenolpyruvate carboxylase: IB67_01200.
Acetate <=> Acetyl phosphate. ATP + Acetate <=> ADP + Acetyl phosphate (R00315, EC 2.7.2.1). Catalysed by acetate kinase: IB67_09670.
Acetyl phosphate <=> Acetyl-CoA. Acetyl-CoA + Orthophosphate <=> CoA + Acetyl phosphate (R00230, EC 2.3.1.8). Catalysed by phosphate acetyltransferase: IB67_06380.
(2R)-O-Phospho-3-sulfolactate => (2R)-3-Sulfolactate. (2R)-O-Phospho-3-sulfolactate + H2O <=> (2R)-3-Sulfolactate + Orthophosphate (R05789, EC 3.1.3.71). Catalysed by 2-phosphosulfolactate phosphatase: IB67_05870.
D-Fructose 1,6-bisphosphate => D-Fructose 6-phosphate. D-Fructose 1,6-bisphosphate + H2O <=> D-Fructose 6-phosphate + Orthophosphate (R00762, EC 3.1.3.11). Catalysed by fructose-1,6-bisphosphatase II: IB67_03580.
O-Phospho-L-serine => L-Serine. O-Phospho-L-serine + H2O <=> L-Serine + Orthophosphate (R00582, EC 3.1.3.3). Catalysed by phosphoserine phosphatase: IB67_04315.
L-Serine => 5,10-Methylenetetrahydromethanopterin. L-Serine + 5,6,7,8-Tetrahydromethanopterin <=> 5,10-Methylenetetrahydromethanopterin + Glycine + H2O (R09099, EC 2.1.2.1). Catalysed by glycine hydroxymethyltransferase: glyA.
2-Phospho-D-glycerate <=> 3-Phospho-D-glycerate (R01518, EC 5.4.2.12). Catalysed by 2,3-bisphosphoglycerate-independent phosphoglycerate mutase: IB67_03785.
Acetyl-CoA => Pyruvate. 2 Reduced ferredoxin + Acetyl-CoA + CO2 + 2 H+ <=> 2 Oxidized ferredoxin + Pyruvate + CoA (R01196, EC 1.2.7.1). Catalysed by pyruvate ferredoxin oxidoreductase alpha subunit: porA (IB67_08380); pyruvate ferredoxin oxidoreductase beta subunit: IB67_08385; pyruvate ferredoxin oxidoreductase delta subunit: IB67_08375; pyruvate ferredoxin oxidoreductase gamma subunit: IB67_08370.
